MapMan bin: Protein homeostasis > ubiquitin-proteasome system > ubiquitin-fold protein conjugation > Cullin-based ubiquitylation complexes > SKP1-CUL1-FBX (SCF) E3 ubiquitin ligase complexes > F-BOX substrate adaptor activities
Species: Fragaria vesca
Database: MapMan bin assignment (PLAZA 5.0)
Identifier: 19.2.2.8.1.4
Parent bin: Protein homeostasis > ubiquitin-proteasome system > ubiquitin-fold protein conjugation > Cullin-based ubiquitylation complexes > SKP1-CUL1-FBX (SCF) E3 ubiquitin ligase complexes
Child terms with annotated genes: Protein homeostasis > ubiquitin-proteasome system > ubiquitin-fold protein conjugation > Cullin-based ubiquitylation complexes > SKP1-CUL1-FBX (SCF) E3 ubiquitin ligase complexes > F-BOX substrate adaptor activities > substrate adaptor (UFO) (3); Protein homeostasis > ubiquitin-proteasome system > ubiquitin-fold protein conjugation > Cullin-based ubiquitylation complexes > SKP1-CUL1-FBX (SCF) E3 ubiquitin ligase complexes > F-BOX substrate adaptor activities > substrate adaptor (EDL) (2); Protein homeostasis > ubiquitin-proteasome system > ubiquitin-fold protein conjugation > Cullin-based ubiquitylation complexes > SKP1-CUL1-FBX (SCF) E3 ubiquitin ligase complexes > F-BOX substrate adaptor activities > substrate adaptor (FBX) (116); Protein homeostasis > ubiquitin-proteasome system > ubiquitin-fold protein conjugation > Cullin-based ubiquitylation complexes > SKP1-CUL1-FBX (SCF) E3 ubiquitin ligase complexes > F-BOX substrate adaptor activities > substrate adaptor (RAE-like) (2)

Protein homeostasis > ubiquitin-proteasome system > ubiquitin-fold protein conjugation > Cullin-based ubiquitylation complexes > SKP1-CUL1-FBX (SCF) E3 ubiquitin ligase complexes > F-BOX substrate adaptor activities > substrate adaptor (UFO) (3):
FvH4_6g06880 FvH4_3g03990 FvH4_3g12960

Protein homeostasis > ubiquitin-proteasome system > ubiquitin-fold protein conjugation > Cullin-based ubiquitylation complexes > SKP1-CUL1-FBX (SCF) E3 ubiquitin ligase complexes > F-BOX substrate adaptor activities > substrate adaptor (EDL) (2):
FvH4_6g47430, FvH4_2g23930

Protein homeostasis > ubiquitin-proteasome system > ubiquitin-fold protein conjugation > Cullin-based ubiquitylation complexes > SKP1-CUL1-FBX (SCF) E3 ubiquitin ligase complexes > F-BOX substrate adaptor activities > substrate adaptor (FBX) (116):
FvH4_4g17393 FvH4_3g18911 FvH4_4g10900 FvH4_7g32350 FvH4_4g09850 FvH4_3g39980 FvH4_1g02260 FvH4_6g40000 FvH4_4g04631 FvH4_5g20811 FvH4_1g04521 FvH4_5g08560 FvH4_1g29150 FvH4_5g08570 FvH4_1g18480 FvH4_3g42321 FvH4_5g36830 FvH4_1g20520 FvH4_4g28670 FvH4_6g14900 FvH4_7g02750 FvH4_1g13150 FvH4_2g15180 FvH4_3g19151 FvH4_3g40040
FvH4_5g38210 FvH4_6g33740 FvH4_3g32340 FvH4_3g18860 FvH4_1g04511 FvH4_3g27720 FvH4_3g39330 FvH4_1g19570 FvH4_6g14972 FvH4_1g13860 FvH4_6g14991 FvH4_3g14952 FvH4_6g40070 FvH4_2g15790 FvH4_1g22290 FvH4_1g16660 FvH4_1g18470 FvH4_3g33320 FvH4_5g11830 FvH4_6g39180 FvH4_4g20690 FvH4_3g05230 FvH4_1g17570 FvH4_3g42460 FvH4_6g14993
FvH4_7g25790 FvH4_6g47020 FvH4_3g15782 FvH4_2g41451 FvH4_5g27040 FvH4_2g27090 FvH4_5g29550 FvH4_6g27880 FvH4_2g22510 FvH4_3g18231 FvH4_2g33740 FvH4_7g09840 FvH4_3g10414 FvH4_6g18580 FvH4_6g39910 FvH4_6g40002 FvH4_3g15810 FvH4_7g30600 FvH4_5g16160 FvH4_3g40660 FvH4_3g24880 FvH4_2g14090 FvH4_3g03940 FvH4_6g18890 FvH4_1g08281
FvH4_6g40030 FvH4_2g26290 FvH4_1g03000 FvH4_1g09021 FvH4_3g40031 FvH4_3g18082 FvH4_6g33181 FvH4_3g04020 FvH4_3g39990 FvH4_1g00760 FvH4_2g37370 FvH4_7g08973 FvH4_6g46160 FvH4_7g15730 FvH4_4g32891 FvH4_1g16240 FvH4_3g45161 FvH4_5g05440 FvH4_7g09411 FvH4_2g36710 FvH4_3g14954 FvH4_1g19580 FvH4_4g13100 FvH4_1g22270 FvH4_7g25410
FvH4_1g17581 FvH4_5g37750 FvH4_2g08290 FvH4_3g41370 FvH4_3g18972 FvH4_3g40020 FvH4_6g14790 FvH4_6g14980 FvH4_1g11320 FvH4_7g14191 FvH4_1g17560 FvH4_5g11823 FvH4_6g37110 FvH4_2g03310 FvH4_6g19961 FvH4_5g36840

Protein homeostasis > ubiquitin-proteasome system > ubiquitin-fold protein conjugation > Cullin-based ubiquitylation complexes > SKP1-CUL1-FBX (SCF) E3 ubiquitin ligase complexes > F-BOX substrate adaptor activities > substrate adaptor (RAE-like) (2):
FvH4_6g10500, FvH4_3g39860
